A KEGG organism pathway
Organism: Scomber scombrus (Atlantic mackerel) (Eukaryotes > Animals > Fishes > other Teleostei)
Genes are placed on KEGG's reference pathway by orthology. The organism may not use every step.

Interactions and regulation (reference wiring, genes placed by orthology):
tnfrsf1a/si:ch211-112c15.8 activates fadd.
fadd activates casp8 group (casp8, casp10, 133990389 [CASP8], 133990390 [CASP8], 133999841 [CASP8]).
casp8 group activates casp7/133995065 [CASP7]/133995629 [CASP7].
bida/133991631 [BCL2L11] inhibits bcl2b group (bcl2b, bcl2l1, 133977227 [BCL2], 133978173 [BCL2L1]).
bcl2b group inhibits zgc:153993/133999211 [BAX]/133999359 [BAX].
133980869 [DIABLO]/133980870 [DIABLO] inhibits birc2 group (birc2, xiap, birc5b, birc5a).
birc2 group inhibits casp9, casp7/133995065 [CASP7]/133995629 [CASP7] and casp3a/133985793 [CASP3].
casp9 activates casp7/133995065 [CASP7]/133995629 [CASP7] and casp3a/133985793 [CASP3].
134000556 [HTRA2] inhibits birc2 group.
septin4b/septin4a inhibits birc2 group.
apaf1 activates casp9.
mapk9 group (mapk9, mapk8a, mapk10, mapk8b) indirectly activates apaf1.
birc7 inhibits casp7/133995065 [CASP7]/133995629 [CASP7].
nradd/ngfra/ngfrb activates fadd.

Genes:
apaf1 (134004227): apoptotic protease-activating factor [K02084]
zgc:153993 (133977610): (RefSeq) apoptosis regulator BAX [K02159]
133999211: apoptosis regulator BAX-like [K02159]
133999359: apoptosis regulator BAX-like [K02159]
133977227: apoptosis regulator Bcl-2 [K02161]
bcl2b (133991086): apoptosis regulator Bcl-2 [K02161]
133985793: caspase-3-like [K02187; EC 3.4.22.56]
casp3a (133994188): (RefSeq) caspase-3a [K02187; EC 3.4.22.56]
fadd (133978687): FAS-associated death domain protein [K02373]
boka (133984656): Bcl-2-related ovarian killer protein [K02561]
bokb (133990556): Bcl-2-related ovarian killer protein [K02561]
nradd (133983876): tumor necrosis factor receptor superfamily member 16 [K02583]
ngfra (133999298): tumor necrosis factor receptor superfamily member 16 [K02583]
ngfrb (134003582): tumor necrosis factor receptor superfamily member 16 [K02583]
tnfrsf1a (133982948): tumor necrosis factor receptor superfamily member 1A [K03158]
si:ch211-112c15.8 (133987330): tumor necrosis factor receptor superfamily member 1A [K03158]
133995065: caspase-3-like isoform X1 [K04397; EC 3.4.22.60]
133995629: caspase-7-like [K04397; EC 3.4.22.60]
casp7 (134003251): (RefSeq) caspase-7 isoform X1 [K04397; EC 3.4.22.60]
casp8 (133990388): (RefSeq) caspase-8 [K04398; EC 3.4.22.61]
133990389: caspase-8-like [K04398; EC 3.4.22.61]
133990390: caspase-8-like [K04398; EC 3.4.22.61]
casp10 (133992820): (RefSeq) caspase-8 [K04398; EC 3.4.22.61]
133999841: caspase-3-like [K04398; EC 3.4.22.61]
casp9 (133987462): (RefSeq) caspase-9 [K04399; EC 3.4.22.62]
mapk9 (133985410): (RefSeq) mitogen-activated protein kinase 9 [K04440; EC 2.7.11.24]
mapk8a (133992371): (RefSeq) mitogen-activated protein kinase 8 isoform X1 [K04440; EC 2.7.11.24]
mapk10 (133995772): (RefSeq) mitogen-activated protein kinase 10 isoform X1 [K04440; EC 2.7.11.24]
mapk8b (134003796): (RefSeq) mitogen-activated protein kinase 8 isoform X1 [K04440; EC 2.7.11.24]
133978173: Bcl-2-like 1 (apoptosis regulator Bcl-X) [K04570]
bcl2l1 (133987576): Bcl-2-like 1 (apoptosis regulator Bcl-X) [K04570]
xiap (133985890): (RefSeq) E3 ubiquitin-protein ligase XIAP [K04725; EC 2.3.2.27]
bida (133982387): BH3 interacting domain death agonist [K04726]
becn1 (134003025): (RefSeq) beclin-1 isoform X1 [K08334]
134000556: serine protease HTRA2, mitochondrial-like [K08669; EC 3.4.21.108]
birc5b (133987648): (RefSeq) baculoviral IAP repeat-containing protein 5b [K08731]
birc5a (134003379): (RefSeq) baculoviral IAP repeat-containing protein 5a [K08731]
133980869: diablo IAP-binding mitochondrial protein-like isoform X1 [K10522]
133980870: diablo IAP-binding mitochondrial protein-like [K10522]
birc6 (133991444): (RefSeq) baculoviral IAP repeat-containing protein 6 [K10586; EC 2.3.2.23]
birc2 (133994575): (RefSeq) baculoviral IAP repeat-containing protein 2 [K16060]
birc7 (133987157): (RefSeq) baculoviral IAP repeat-containing protein 7 [K16061]
133991631: Bcl-2-like protein 11 [K16341]
septin4b (133980575): (RefSeq) septin 4b [K16943]
septin4a (133994550): (RefSeq) septin 4a [K16943]

This pathway is Apoptosis - multiple species - Scomber scombrus (Atlantic mackerel).
KEGG pathway ssco04215
Class: Cellular Processes > Cell growth and death

Apoptosis is an evolutionarily conserved process used by multicellular organisms to developmentally regulate cell number or to eliminate cells that are potentially detrimental to the organism. The major players are caspases, caspase inhibitors, members of the Bcl-2 family of pro- and anti-apoptotic proteins and adaptors of the Ced-4/APAF-1 type. Mammals, by comparison with Caenorhabditis and Drosophila, exhibit highly complex extrinsic and intrinsic pathways for apoptosis induction. However, recent analyses of whole genome sequences from cnidarians (e.g. Hydra) suggest that the caspase and Bcl-2 families were already highly complex in cnidarians and that Caenorhabditis and Drosophila lost many of the genes involved in apoptosis.
